Pathway: Insect hormone biosynthesis - Xiphophorus hellerii (green swordtail)
KEGG pathway xhe00981
Organism: Xiphophorus hellerii (green swordtail) (Eukaryotes > Animals > Fishes > other Teleostei)
Genes are placed on KEGG's reference pathway by orthology. The organism may not use every step.
Class: Metabolism > Metabolism of terpenoids and polyketides

Reactions
* 2-trans,6-trans-Farnesal => Farnesoic acid. 2-trans,6-trans-Farnesal + NAD+ + H2O <=> Farnesoic acid + NADH + H+ (R08146, EC 1.2.1.3). Catalysed by aldehyde dehydrogenase (NAD+): 116708208, 116708209, 116717076, aldh3a2b (116728983), aldh16a1 (116736062).
* Cholesterol => 7-Dehydrocholesterol. Cholesterol + Oxygen + NADH + H+ <=> 7-Dehydrocholesterol + NAD+ + 2 H2O (R11007, EC 1.14.19.21). Catalysed by cholesterol 7-desaturase: 116724557.
* Cholesterol => 7-Dehydrocholesterol. Cholesterol + Oxygen + NADPH + H+ <=> 7-Dehydrocholesterol + NADP+ + 2 H2O (R11008, EC 1.14.19.21). Catalysed by cholesterol 7-desaturase: 116724557.
